A KEGG organism pathway
Organism: Metamycoplasma arthritidis (Prokaryotes > Bacteria > Mycoplasmatota > Metamycoplasma)
The steps and any description are KEGG's general ones. This genome's genes are matched to them by orthology.

## Genes
- pcrA (MARTH_orf847): ATP-dependent DNA helicase [K03657; EC 5.6.2.4]
- ssb (MARTH_orf695): single-stranded DNA-binding protein [K03111]
- dnaE (MARTH_orf612): DNA polymerase III subunit alpha [K02337; EC 2.7.7.7]
- polC (MARTH_orf732): DNA polymerase III subunit alpha [K03763; EC 2.7.7.7]
- dnaN (MARTH_orf003): DNA polymerase III, beta subunit [K02338; EC 2.7.7.7]
- dnaX (MARTH_orf158): DNA polymerase III subunits gamma and tau [K02343; EC 2.7.7.7]
- holA (MARTH_orf317): DNA polymerase III, delta subunit [K02340; EC 2.7.7.7]
- holB (MARTH_orf162): DNA polymerase III subunit delta [K02341; EC 2.7.7.7]
- lig (MARTH_orf373): DNA ligase [K01972; EC 6.5.1.2]

The pathway described above: Mismatch repair - Metamycoplasma arthritidis
KEGG pathway mat03430
Class: Genetic Information Processing > Replication and repair

DNA mismatch repair (MMR) is a highly conserved biological pathway that plays a key role in maintaining genomic stability. MMR corrects DNA mismatches generated during DNA replication, thereby preventing mutations from becoming permanent in dividing cells. MMR also suppresses homologous recombination and was recently shown to play a role in DNA damage signaling. Defects in MMR are associated with genome-wide instability, predisposition to certain types of cancer including HNPCC, resistance to certain chemotherapeutic agents, and abnormalities in meiosis and sterility in mammalian systems. The Escherichia coli MMR pathway has been extensively studied and is well characterized. In E. coli, the mismatch-activated MutS-MutL-ATP complex licenses MutH to incise the nearest unmethylated GATC sequence. UvrD and an exonuclease generate a gap. This gap is filled by pol III and DNA ligase. The GATC sites are then methylated by Dam. Several human MMR proteins have been identified based on their homology to E. coli MMR proteins. These include human homologs of MutS and MutL. Although E. coli MutS and MutL proteins are homodimers, human MutS and MutL homologs are heterodimers. The role of hemimethylated dGATC sites as a signal for strand discrimination is not conserved from E. coli to human. Human MMR is presumed to be nick-directed in vivo, and is thought to discriminate daughter and template strands using a strand-specific nick.
